L-tryptophan biosynthesis in Oribacterium parvum ACB1

Class: Amino-acid biosynthesis. Proteins placed by automatic annotation (unreviewed entries).

Sub-pathway: L-tryptophan from chorismate
Step 5 of 5: tryptophan synthase (EC 4.2.1.20). Genes: trpB (HMPREF9625_00093, G9WK53), HMPREF9625_01258 (G9WPH5)
  (1S,2R)-1-C-(indol-3-yl)glycerol 3-phosphate + L-serine = D-glyceraldehyde 3-phosphate + L-tryptophan + H2O [RHEA:10532]
